Pathway: Nicotinate and nicotinamide metabolism - Erythrobacter aureus
KEGG pathway err00760
Organism: Erythrobacter aureus (Prokaryotes > Bacteria > Alphaproteobacteria > Erythrobacter)
Derived from the reference map by orthology, which does not show that the pathway is active here.
Only part of this genome's gene assignments is listed here.
Class: Metabolism > Metabolism of cofactors and vitamins

NAD biosynthesis, aspartate => quinolinate => NAD (module M00115, complete in this genome)
(1) L-Aspartate => Iminoaspartate. L-Aspartate + Oxygen <=> Iminoaspartate + Hydrogen peroxide (R00481, EC 1.4.3.16). Catalysed by L-aspartate oxidase: DVR09_01300.
(2) Iminoaspartate => Quinolinate. Quinolinate + 2 H2O + Orthophosphate <=> Iminoaspartate + Glycerone phosphate (R04292, EC 2.5.1.72). Catalysed by quinolinate synthase: DVR09_05185.
(3) Quinolinate => Nicotinate D-ribonucleotide. Nicotinate D-ribonucleotide + Diphosphate + CO2 <=> Quinolinate + 5-Phospho-alpha-D-ribose 1-diphosphate (R03348, EC 2.4.2.19). Catalysed by nicotinate-nucleotide pyrophosphorylase (carboxylating): nadC (DVR09_02135).
(4) Nicotinate D-ribonucleotide <=> Deamino-NAD+. ATP + Nicotinate D-ribonucleotide <=> Diphosphate + Deamino-NAD+ (R03005, EC 2.7.7.18). Catalysed by nicotinate-nucleotide adenylyltransferase: DVR09_02915.
(5) Deamino-NAD+ => NAD+. ATP + Deamino-NAD+ + L-Glutamine + H2O <=> AMP + Diphosphate + NAD+ + L-Glutamate (R00257, EC 6.3.5.1). Catalysed by NAD+ synthase (glutamine-hydrolysing): DVR09_08200.

Further reactions
Succinate semialdehyde => Succinate. Succinate semialdehyde + NAD+ + H2O <=> Succinate + NADH + H+ (R00713, EC 1.2.1.16). Catalysed by succinate-semialdehyde dehydrogenase / glutarate-semialdehyde dehydrogenase: DVR09_12555.
Succinate semialdehyde => Succinate. Succinate semialdehyde + NADP+ + H2O <=> Succinate + NADPH + H+ (R00714, EC 1.2.1.16, 1.2.1.79). Catalysed by succinate-semialdehyde dehydrogenase / glutarate-semialdehyde dehydrogenase: DVR09_12555.
Nicotinate D-ribonucleotide => Nicotinate D-ribonucleoside. Nicotinate D-ribonucleotide + H2O <=> Nicotinate D-ribonucleoside + Orthophosphate (R03346, EC 3.1.3.5). Catalysed by 5'/3'-nucleotidase: DVR09_05295.
Deamino-NAD+ => Nicotinate D-ribonucleotide. Deamino-NAD+ + H2O <=> AMP + Nicotinate D-ribonucleotide (R03004, EC 3.6.1.22, 3.6.1.9). Catalysed by NAD+ diphosphatase: DVR09_12365; nucleoside triphosphate diphosphatase: DVR09_09920.
NAD+ => Nicotinamide D-ribonucleotide. NAD+ + H2O <=> AMP + Nicotinamide D-ribonucleotide (R00103, EC 3.6.1.22, 3.6.1.9). Catalysed by NAD+ diphosphatase: DVR09_12365; nucleoside triphosphate diphosphatase: DVR09_09920.
Nicotinamide D-ribonucleotide <=> NAD+. ATP + Nicotinamide D-ribonucleotide <=> Diphosphate + NAD+ (R00137, EC 2.7.7.18). Catalysed by nicotinate-nucleotide adenylyltransferase: DVR09_02915.
NAD+ => NADP+. ATP + NAD+ <=> ADP + NADP+ (R00104, EC 2.7.1.23). Catalysed by NAD+ kinase: DVR09_08760.
NAD+ => Nicotinamide. NAD+ + Histone N6-acetyl-L-lysine + H2O <=> Nicotinamide + Histone-L-lysine + O-Acetyl-ADP-ribose + H+ (R10633, EC 2.3.1.286). Catalysed by NAD-dependent protein deacetylase/lipoamidase: DVR09_00020.
NAD+ => Nicotinamide. NAD+ + Protein N6-acetyl-L-lysine + H2O <=> Nicotinamide + Protein lysine + O-Acetyl-ADP-ribose + H+ (R10634, EC 2.3.1.286). Catalysed by NAD-dependent protein deacetylase/lipoamidase: DVR09_00020.
NAD+ <=> NADP+. NADPH + NAD+ + H+ <=> NADP+ + NADH + H+ (R13176, EC 7.1.1.1). Catalysed by proton-translocating NAD(P)+ transhydrogenase subunit alpha: DVR09_06740; proton-translocating NAD(P)+ transhydrogenase subunit beta: DVR09_06745.
Nicotinamide D-ribonucleotide => Nicotinate D-ribonucleotide. Nicotinamide D-ribonucleotide + H2O <=> Nicotinate D-ribonucleotide + Ammonia (R02322, EC 3.5.1.42). Catalysed by nicotinamide-nucleotide amidase: DVR09_09970, DVR09_10785.
Nicotinamide D-ribonucleotide => Nicotinamide-beta-riboside. Nicotinamide D-ribonucleotide + H2O <=> Nicotinamide-beta-riboside + Orthophosphate (R02323, EC 3.1.3.5). Catalysed by 5'/3'-nucleotidase: DVR09_05295.

Modules complete in this genome
NAD biosynthesis, aspartate => quinolinate => NAD (M00115)
